Oxidative phosphorylation - Tessaracoccus aquimaris
KEGG pathway tes00190
Organism: Tessaracoccus aquimaris (Prokaryotes > Bacteria > Actinomycetota > Tessaracoccus)
The steps and any description are KEGG's general ones. This genome's genes are matched to them by orthology.
Class: Metabolism > Energy metabolism

## Reactions
* Succinate + Quinone => Fumarate + Hydroquinone. Quinone + Succinate <=> Hydroquinone + Fumarate (R02164, EC 1.3.5.1). Catalysed by succinate dehydrogenase flavoprotein subunit: sdhA (BW730_02680), sdhA (BW730_14735); succinate dehydrogenase iron-sulfur subunit: BW730_02685, BW730_14730; succinate dehydrogenase cytochrome b subunit: BW730_02675, BW730_14740.
* Ubiquinone + NADH + H+ => Ubiquinol + NAD+. Ubiquinone + NADH + H+ + 4 H+ <=> Ubiquinol + NAD+ + 4 H+ (R11945, EC 7.1.1.2). Catalysed by NADH-quinone oxidoreductase subunit A: BW730_01260; NADH-quinone oxidoreductase subunit B: BW730_01265, BW730_01395; NADH-quinone oxidoreductase subunit C: BW730_01270, BW730_01400; NADH-quinone oxidoreductase subunit D: BW730_01275, BW730_17960; NADH-quinone oxidoreductase subunit E: BW730_01280; NADH-quinone oxidoreductase subunit F: BW730_01285; NADH-quinone oxidoreductase subunit H: BW730_01295; NADH-quinone oxidoreductase subunit I: BW730_01300, BW730_01405; NADH-quinone oxidoreductase subunit J: BW730_01305; NADH-quinone oxidoreductase subunit K: BW730_01310; NADH-quinone oxidoreductase subunit L: BW730_01315; NADH-quinone oxidoreductase subunit M: BW730_01320; NADH-quinone oxidoreductase subunit N: BW730_01325.

## Other genes on the map
* BW730_16615: FAD-dependent oxidoreductase [K03885; EC 1.6.5.9]
* BW730_08165: ubiquinol-cytochrome C reductase [K03890; EC 7.1.1.8]
* BW730_08160: cystathionine beta-lyase [K03889; EC 7.1.1.8]
* BW730_07490: protoheme IX farnesyltransferase [K02257; EC 2.5.1.141]
* BW730_08305: cytochrome C oxidase subunit IV [K27109; EC 7.1.1.9]
* BW730_08155: cytochrome B [K02276; EC 7.1.1.9]
* BW730_08310: cytochrome c oxidase subunit I [K02274; EC 7.1.1.9]
* BW730_08315: cytochrome c oxidase subunit II [K02275; EC 7.1.1.9]
* BW730_07425: hypothetical protein [K02259; EC 1.17.99.9]
* BW730_13030: hypothetical protein [K02259; EC 1.17.99.9]
* BW730_12355: cytochrome ubiquinol oxidase subunit I [K00425; EC 7.1.1.7]
* BW730_12360: cytochrome d ubiquinol oxidase subunit II [K00426; EC 7.1.1.7]
* BW730_06615: F0F1 ATP synthase subunit alpha [K02111; EC 7.1.2.2, 7.2.2.1]
* BW730_06605: F0F1 ATP synthase subunit beta [K02112; EC 7.1.2.2, 7.2.2.1]
* BW730_06620: F0F1 ATP synthase subunit delta [K02113]
* BW730_06600: ATP synthase F1 subunit epsilon [K02114]
* BW730_06625: F0F1 ATP synthase subunit B [K02109]
* BW730_06630: ATP synthase F0 subunit C [K02110]
* BW730_17890: inorganic pyrophosphatase [K01507; EC 3.6.1.1]
* BW730_00150: RNA degradosome polyphosphate kinase [K00937; EC 2.7.4.1]
* BW730_17280: polyphosphate kinase 2 [K22468; EC 2.7.4.34]

## Modules complete in this genome
* Cytochrome c oxidase, prokaryotes (M00155)
